Organism: Arabidopsis thaliana
Source: MapMan bin assignment (MapMan store resource 532)

Genes assigned to this bin (1):
- AT1G19720 (Pentatricopeptide repeat (PPR-like) superfamily protein)

MapMan bin: RNA processing > organelle machinery > RNA modification > C-to-U RNA editing > PPR-type RNA editing factor activities > RNA editing factor (DYW7)
Identifier: 16.6.2.2.4.32
Parent bin: RNA processing > organelle machinery > RNA modification > C-to-U RNA editing > PPR-type RNA editing factor activities
